Photosynthesis > photophosphorylation > photosystem II > assembly > assembly factor (LPA1)
Secale cereale, MapMan bin assignment (PLAZA 5.0)

Identifier: 1.1.1.3.1
Parent bin: Photosynthesis > photophosphorylation > photosystem II > assembly

Genes assigned to this bin (2):
- GWHGASIY013821
- GWHGASIY013822
